EMBL GEMs Enterococcus italicus DSM 15952: Murein Biosynthesis
Organism: Enterococcus italicus DSM 15952
7 reactions and 4 genes.
The model file names no subsystems; reactions are grouped by the subsystem or pathway that their identifiers have in BiGG, VMH, KEGG or MetaCyc, so a group may be only a fragment of its pathway.

reaction | equation | compartment | EC | gene rule | PMID
Murein L,D-carboxypeptidase (murein4p4p) (periplasm) | H2O + Two linked disacharide tetrapeptide murein units (uncrosslinked, middle of chain) → D-Alanine + Two linked disacharide tetrapeptide and tripeptide murein units (uncrosslinked, middle of chain) | periplasm | 3.4.17.13 | - | -
Murein L,D-carboxypeptidase (murein4p3p) (periplasm) | H2O + Two linked disacharide tetrapeptide and tripeptide murein units (uncrosslinked, middle of chain) → D-Alanine + Two linked disacharide tripeptide murein units (uncrosslinked, middle of chain) | periplasm | 3.4.17.13 | - | -
Murein polymerizing transglycosylase | 2 Undecaprenyl-diphospho-N-acetylmuramoyl-(N-acetylglucosamine)-L-ala-D-glu-meso-2,6-diaminopimeloyl-D-ala-D-ala [cytosol] → 2 H+ [cytosol] + 2 Undecaprenyl diphosphate [cytosol] + Two linked disacharide pentapeptide murein units (uncrosslinked, middle of chain) [periplasm] | several | - | WP_007207108.1 or WP_007209192.1 | -
Murein crosslinking transpeptidase 1A:(A2pm->D-ala) (periplasm) | Two linked disacharide pentapeptide murein units (uncrosslinked, middle of chain) → D-Alanine + Two disacharide linked murein units, pentapeptide crosslinked tetrapeptide (A2pm->D-ala) (middle of chain) | periplasm | - | WP_007208520.1 | -
Murein D,D-carboxypeptidase (murein5px4p) (periplasm) | H2O + Two disacharide linked murein units, pentapeptide crosslinked tetrapeptide (A2pm->D-ala) (middle of chain) → D-Alanine + Two disacharide linked murein units, tetrapeptide corsslinked tetrapeptide (A2pm->D-ala) (middle of chain) | periplasm | 3.4.16.4 | WP_007207463.1 | -
Murein crosslinking transpeptidase 1B:(A2pm->A2pm) (periplasm) | Two linked disacharide pentapeptide murein units (uncrosslinked, middle of chain) → D-Alanyl-D-alanine + Two disacharide linked murein units, pentapeptide corsslinked tripeptide (A2pm->A2pm) (middle of chain) | periplasm | - | WP_007208520.1 | -
Murein L,D-carboxypeptidase (murein5px3p) (periplasm) | H2O + Two disacharide linked murein units, pentapeptide corsslinked tripeptide (A2pm->A2pm) (middle of chain) → D-Alanyl-D-alanine + Two disacharide linked murein units, tripeptide crosslinked tripeptide (A2pm->A2pm) (middle of chain) | periplasm | 3.4.17.13 | - | -